Molybdopterin biosynthesis in Methanolobus vulcani

Class: Cofactor biosynthesis. Proteins placed by automatic annotation (unreviewed entries).

Member: GTP 3',8-cyclase (EC 4.1.99.22). Genes: moaA (SAMN04488589_0903, A0A7Z7FC74), moaA (FKV42_11755, A0A7Z8KLT4)
  GTP + AH2 + S-adenosyl-L-methionine = (8S)-3',8-cyclo-7,8-dihydroguanosine 5'-triphosphate + 5'-deoxyadenosine + L-methionine + A + H(+) [RHEA:49576]
Member: cyclic pyranopterin monophosphate synthase (EC 4.6.1.17). Genes: moaC (SAMN04488589_2177, A0A7Z7AXX9), moaC (FKV42_01305, A0A7Z8P390)
  (8S)-3',8-cyclo-7,8-dihydroguanosine 5'-triphosphate = cyclic pyranopterin phosphate + diphosphate [RHEA:49580]
Other members. Genes: SAMN04488589_2599 (A0A7Z7AYY1), SAMN04488589_0723 (A0A7Z7FDR0), FKV42_12645 (A0A7Z8KM19), FKV42_01000 (A0A7Z8KQL5)
